One subsystem of Lelliottia_amnigena_S30_bc30_testmultiplegenomes (TheMEMOLab/SalmonMicrobialGenomeAtlas_SMGA), a genome-scale metabolic model of Lelliottia amnigena: 8 reactions and 10 genes.

1. 8-amino-7-oxononanoate synthase, EC 2.3.1.47
   L-alanine + H+ + Pimeloyl-CoA ⇌ 8-Amino-7-oxononanoate + CO2 + CoA  (cytosol)
   Genes: Lelliottia_amnigena_S30_bc30__testmultiplegenomes.RAST.CDS.828

2. adenosylmethionine-8-amino-7-oxononanoate transaminase, EC 2.6.1.62
   8-Amino-7-oxononanoate + S-Adenosyl-L-methionine ⇌ S-Adenosyl-4-methylthio-2-oxobutanoate + 7,8-Diaminononanoate  (cytosol)
   Genes: Lelliottia_amnigena_S30_bc30__testmultiplegenomes.RAST.CDS.830

3. dethiobiotin synthase, EC 6.3.3.3
   ATP + CO2 + 7,8-Diaminononanoate → ADP + Dethiobiotin + 3 H+ + phosphate  (cytosol)
   Genes: Lelliottia_amnigena_S30_bc30__testmultiplegenomes.RAST.CDS.826 or Lelliottia_amnigena_S30_bc30__testmultiplegenomes.RAST.CDS.26

4. biotin-[acetyl-CoA-carboxylase] ligase, irreversible
   Biotinyl-5-AMP + Diphosphate → ATP + Biotin + H+  (cytosol)
   Genes: Lelliottia_amnigena_S30_bc30__testmultiplegenomes.RAST.CDS.2373 or Lelliottia_amnigena_S30_bc30__testmultiplegenomes.RAST.CDS.2372

5. Biotin sulfoxide reductase
   d-biotin d-sulfoxide + H+ + NADH → Biotin + H2O + NAD+  (cytosol)
   Genes: (Lelliottia_amnigena_S30_bc30__testmultiplegenomes.RAST.CDS.1934 or Lelliottia_amnigena_S30_bc30__testmultiplegenomes.RAST.CDS.1933) or (Lelliottia_amnigena_S30_bc30__testmultiplegenomes.RAST.CDS.1933 or Lelliottia_amnigena_S30_bc30__testmultiplegenomes.RAST.CDS.1934) or (Lelliottia_amnigena_S30_bc30__testmultiplegenomes.RAST.CDS.1933 or Lelliottia_amnigena_S30_bc30__testmultiplegenomes.RAST.CDS.1934)

6. Biotin sulfoxide reductase, EC 1.-.-.-
   d-biotin d-sulfoxide + H+ + NADPH → Biotin + H2O + NADP+  (cytosol)
   Genes: (Lelliottia_amnigena_S30_bc30__testmultiplegenomes.RAST.CDS.1934 or Lelliottia_amnigena_S30_bc30__testmultiplegenomes.RAST.CDS.1933) or (Lelliottia_amnigena_S30_bc30__testmultiplegenomes.RAST.CDS.1934 or Lelliottia_amnigena_S30_bc30__testmultiplegenomes.RAST.CDS.1933)

7. Holocarboxylase Synthestase (Biotin Protein Ligase)
   Apocarboxylase (Lys residue) + Biotinyl-5-AMP → AMP + Holocarboxylase (biotin covalent bound to Lys residue of apoC) + H+  (cytosol)
   Genes: Lelliottia_amnigena_S30_bc30__testmultiplegenomes.RAST.CDS.2373 or Lelliottia_amnigena_S30_bc30__testmultiplegenomes.RAST.CDS.2372

8. biotin-carboxyl-carrier-protein:carbon-dioxide ligase (ADP-forming)
   Holocarboxylase (biotin covalent bound to Lys residue of apoC) + ATP + Bicarbonate → ADP + Carboxybiotin-carboxyl-carrier protein + H+ + phosphate  (cytosol)
   Genes: Lelliottia_amnigena_S30_bc30__testmultiplegenomes.RAST.CDS.2653 and (Lelliottia_amnigena_S30_bc30__testmultiplegenomes.RAST.CDS.2372 or Lelliottia_amnigena_S30_bc30__testmultiplegenomes.RAST.CDS.2373) and Lelliottia_amnigena_S30_bc30__testmultiplegenomes.RAST.CDS.2654

Subsystem: Biotin metabolism